Lipoprotein biosynthesis (signal peptide cleavage) in Roseivirga ehrenbergii

Class: Protein modification. Proteins placed by automatic annotation (unreviewed entries).

Other members. Genes: lspA (MB14_06700, A0A150X874), lspA (MB14_03680, A0A150XC96)
